Acetoin degradation in Micromonospora marina

Class: Ketone degradation. Proteins placed by automatic annotation (unreviewed entries).

Other members. Genes: GA0070215_105127 (A0A1C4WMY8)
